Glycerophospholipid metabolism in Bifidobacterium scardovii

Class: Membrane lipid metabolism. Proteins placed by automatic annotation (unreviewed entries).

Member: glycerol-3-phosphate dehydrogenase [NAD(P)(+)] (EC 1.1.1.94); glycerol-3-phosphate dehydrogenase (NAD(+)) (EC 1.1.1.8). Genes: gpsA (BSCA_0354, A0A087D3B9)
  sn-glycerol 3-phosphate + NAD(+) = dihydroxyacetone phosphate + NADH + H(+) [RHEA:11092]
  sn-glycerol 3-phosphate + NADP(+) = dihydroxyacetone phosphate + NADPH + H(+) [RHEA:11096]
